1,4-dihydroxy-2-naphthoate biosynthesis in Mycetocola zhujimingii

Class: Quinol/quinone metabolism. Proteins placed by automatic annotation (unreviewed entries).

Sub-pathway: 1,4-dihydroxy-2-naphthoate from chorismate
Step 2 of 7: 2-succinyl-5-enolpyruvyl-6-hydroxy-3-cyclohexene-1-carboxylic-acid synthase (EC 2.2.1.9). Genes: menD (DF223_14290, A0A2U1TAB2)
  isochorismate + 2-oxoglutarate + H(+) = 5-enolpyruvoyl-6-hydroxy-2-succinyl-cyclohex-3-ene-1-carboxylate + CO2 [RHEA:25593]
Step 4 of 7: o-succinylbenzoate synthase (EC 4.2.1.113). Genes: menC (DF223_14330, A0A2U1TAL3)
  (1R,6R)-6-hydroxy-2-succinyl-cyclohexa-2,4-diene-1-carboxylate = 2-succinylbenzoate + H2O [RHEA:10196]
Step 6 of 7: 1,4-dihydroxy-2-naphthoyl-CoA synthase (EC 4.1.3.36). Genes: menB (DF223_14325, A0A2U1TAA5)
  2-succinylbenzoyl-CoA + H(+) = 1,4-dihydroxy-2-naphthoyl-CoA + H2O [RHEA:26562]

Not placed at a step:
Other members. Genes: menC (DF223_05030, A0A2U1TFJ9)
